Organism: Paraburkholderia bannensis. Proteins placed by automatic annotation (unreviewed entries).

Sub-pathway: (S)-dihydroorotate from bicarbonate
Step 1 of 3: carbamoyl-phosphate synthase (glutamine-hydrolyzing) (EC 6.3.5.5); glutaminase (EC 3.5.1.2). Genes: carA (F4827_000078, A0A7W9WQ77)
  hydrogencarbonate + L-glutamine + 2 ATP + H2O = carbamoyl phosphate + L-glutamate + 2 ADP + phosphate + 2 H(+) [RHEA:18633]
  L-glutamine + H2O = L-glutamate + NH4(+) [RHEA:15889]
Step 1 of 3: carbamoyl-phosphate synthase (glutamine-hydrolyzing) (EC 6.3.5.5); carbamoyl-phosphate synthase (ammonia) (EC 6.3.4.16). Genes: carB (F4827_000077, A0A7W9WR56)
  hydrogencarbonate + L-glutamine + 2 ATP + H2O = carbamoyl phosphate + L-glutamate + 2 ADP + phosphate + 2 H(+) [RHEA:18633]
  hydrogencarbonate + NH4(+) + 2 ATP = carbamoyl phosphate + 2 ADP + phosphate + 2 H(+) [RHEA:18029]
Step 2 of 3: aspartate carbamoyltransferase (EC 2.1.3.2). Genes: F4827_005809 (A0A7W9U2X5), pyrB (F4827_002871, A0A7W9WTQ8)
  carbamoyl phosphate + L-aspartate = N-carbamoyl-L-aspartate + phosphate + H(+) [RHEA:20013]
Step 3 of 3: dihydroorotase (EC 3.5.2.3). Genes: pyrC (F4827_002694, A0A7W9TWS1)
  (S)-dihydroorotate + H2O = N-carbamoyl-L-aspartate + H(+) [RHEA:24296]

Sub-pathway: orotate from (S)-dihydroorotate (quinone route)
Step 1 of 1: dihydroorotate dehydrogenase (quinone) (EC 1.3.5.2). Genes: pyrD (F4827_004489, A0A7W9U2A6)
  (S)-dihydroorotate + a quinone = orotate + a quinol [RHEA:30187]

Sub-pathway: UMP from orotate
Step 1 of 2: orotate phosphoribosyltransferase (EC 2.4.2.10). Genes: pyrE (F4827_006688, A0A7W9WWP5)
  orotidine 5'-phosphate + diphosphate = orotate + 5-phospho-alpha-D-ribose 1-diphosphate [RHEA:10380]
Step 2 of 2: orotidine-5'-phosphate decarboxylase (EC 4.1.1.23). Genes: pyrF (F4827_001163, A0A7W9WRK6)
  orotidine 5'-phosphate + H(+) = UMP + CO2 [RHEA:11596]

Pathway: UMP biosynthesis via de novo pathway (pyrimidine metabolism) in Paraburkholderia bannensis.
